23S rRNA modification in Dermatobacter hominis Kera-3

Genome GCF_020715685.1 (Actinomycetota); 3 of 12 orthologous groups present.

- RlmK, 23S rRNA G2069 N7-methylase RlmK or C1962 C5-methylase RlmI (COG1092; EC 2.1.1.264): LH044_RS03160 (WP_227758348.1, 445 aa)
  guanosine(2069) in 23S rRNA + S-adenosyl-L-methionine = N(2)-methylguanosine(2069) in 23S rRNA + S-adenosyl-L-homocysteine + H(+)
- RlmN, 23S rRNA A2503 and tRNA A37 adenine C2-methylase RlmN (COG0820; EC 2.1.1.192): LH044_RS00430 (WP_227757824.1, 351 aa)
  (1) adenosine(2503) in 23S rRNA + 2 reduced [2Fe-2S]-[ferredoxin] + 2 S-adenosyl-L-methionine = 2-methyladenosine(2503) in 23S rRNA + 5'-deoxyadenosine + L-methionine + 2 oxidized [2Fe-2S]-[ferredoxin] + S-adenosyl-L-homocysteine. (2) adenosine(37) in tRNA + 2 reduced [2Fe-2S]-[ferredoxin] + 2 S-adenosyl-L-methionine = 2-methyladenosine(37) in tRNA + 5'-deoxyadenosine + L-methionine + 2 oxidized [2Fe-2S]-[ferredoxin] + S-adenosyl-L-homocysteine
- RluA, 23S rRNA- or tRNA-specific pseudouridine synthase RluA (COG0564; EC 5.4.99.28;EC 5.4.99.29): LH044_RS00270 (WP_227757793.1, 338 aa)
  uridine(32) in tRNA = pseudouridine(32) in tRNA; uridine(746) in 23S rRNA = pseudouridine(746) in 23S rRNA
Not found in this genome: RlmE (COG0293), RlmF (COG3129), RlmH (COG1576), RlmJ (COG2961), RlmL (COG0116), RlmM (COG2933), RlhA (COG0826), MrnC (COG1939), YhaM (COG3481)
